Regulon: Sopen10g029320 targets
Species: Solanum pennellii
Database: PlantRegMap
Method: promoter scan with the factor's binding motif, no further support

Genes with the motif in their promoter (208):
Sopen10g030220, Sopen05g025700, Sopen05g029850, Sopen04g012230, Sopen05g022010, Sopen08g021350, Sopen05g012040, Sopen12g017260, Sopen10g020120, Sopen10g025130, Sopen08g026400, Sopen04g015260, Sopen08g027800, Sopen03g010550, Sopen04g030260, Sopen04g035690, Sopen01g046030, Sopen08g025280, Sopen12g028560, Sopen04g014030, Sopen01g048410, Sopen02g018050, Sopen03g030170, Sopen06g007500, Sopen04g019180,
Sopen11g027420, Sopen01g011170, Sopen02g017770, Sopen04g015630, Sopen01g038220, Sopen02g004790, Sopen08g019340, Sopen01g012930, Sopen06g028260, Sopen10g035550, Sopen11g002980, Sopen01g044480, Sopen10g013760, Sopen02g006550, Sopen02g022500, Sopen07g033780, Sopen08g021360, Sopen06g026650, Sopen04g029540, Sopen05g014360, Sopen03g039620, Sopen09g004530, Sopen04g011290, Sopen00g001780, Sopen05g008160,
Sopen12g029760, Sopen04g018760, Sopen08g003290, Sopen04g014060, Sopen04g019620, Sopen11g030230, Sopen11g029670, Sopen01g012130, Sopen05g030190, Sopen10g011220, Sopen04g026070, Sopen06g010410, Sopen02g034210, Sopen01g023990, Sopen01g019360, Sopen06g024690, Sopen08g014270, Sopen02g020730, Sopen01g045130, Sopen06g035690, Sopen09g002210, Sopen12g028810, Sopen00g013540, Sopen07g006390, Sopen01g053470,
Sopen03g038210, Sopen03g041750, Sopen06g027580, Sopen01g016460, Sopen03g033030, Sopen06g023230, Sopen07g004460, Sopen03g002810, Sopen07g015770, Sopen05g003190, Sopen02g015920, Sopen06g028390, Sopen04g010180, Sopen06g027740, Sopen02g003120, Sopen01g001390, Sopen07g025950, Sopen10g010600, Sopen12g002420, Sopen07g004400, Sopen03g024360, Sopen02g039060, Sopen01g005060, Sopen00g002230, Sopen06g006890,
Sopen12g031310, Sopen03g002200, Sopen12g013770, Sopen08g027930, Sopen01g008450, Sopen06g012960, Sopen01g005200, Sopen10g032640, Sopen05g028500, Sopen10g031550, Sopen11g006590, Sopen08g009420, Sopen01g034170, Sopen08g021660, Sopen03g017030, Sopen03g012770, Sopen10g005720, Sopen09g020520, Sopen01g008380, Sopen09g023950, Sopen09g034970, Sopen10g018670, Sopen12g009280, Sopen07g028110, Sopen07g009810,
Sopen09g028320, Sopen06g027820, Sopen08g023740, Sopen10g025710, Sopen06g011190, Sopen10g004370, Sopen01g052160, Sopen04g034270, Sopen10g016350, Sopen03g029080, Sopen03g020650, Sopen04g024240, Sopen07g022250, Sopen01g017550, Sopen05g011490, Sopen07g004760, Sopen01g038010, Sopen04g021680, Sopen10g019100, Sopen09g006050, Sopen04g007310, Sopen11g025410, Sopen09g023270, Sopen10g007970, Sopen01g044340,
Sopen07g005110, Sopen07g029190, Sopen07g006730, Sopen04g016440, Sopen04g034680, Sopen01g052560, Sopen12g008930, Sopen04g015010, Sopen12g018340, Sopen09g032850, Sopen02g027340, Sopen02g004450, Sopen08g027540, Sopen07g010050, Sopen00g009400, Sopen12g014480, Sopen06g001270, Sopen12g022280, Sopen04g006360, Sopen01g042830, Sopen02g028490, Sopen10g007790, Sopen04g019880, Sopen01g050200, Sopen03g037400,
Sopen06g035780, Sopen04g032740, Sopen10g025830, Sopen11g016430, Sopen08g006680, Sopen09g020780, Sopen07g012790, Sopen06g015800, Sopen06g027280, Sopen07g021830, Sopen03g038350, Sopen07g032770, Sopen12g023220, Sopen09g001270, Sopen09g034330, Sopen12g028500, Sopen12g022200, Sopen09g010420, Sopen09g033290, Sopen05g019710, Sopen01g036810, Sopen04g019990, Sopen08g012850, Sopen11g016800, Sopen08g023720,
Sopen05g022000, Sopen02g032930, Sopen02g014240, Sopen02g007690, Sopen03g011860, Sopen08g027900, Sopen07g002160, Sopen06g032910
